# Predicted complex C4orf46-CDR2-IGSF3
Organism: Homo sapiens
Complex Portal accession: CPX-11796

Components:
- IGSF3 (Immunoglobulin superfamily member 3, UniProt O75054)
- CDR2 (Cerebellar degeneration-related protein 2, UniProt Q01850)
- C4orf46 (Renal cancer differentiation gene 1 protein, UniProt Q504U0)

hu.MAP: huMAP3_01194.1
Evidence: machine learning method evidence used in automatic assertion (ECO:0008004)